# Chlorocyclohexane and chlorobenzene degradation - Thermomonas sp. HDW16
KEGG pathway theh00361
Organism: Thermomonas sp. HDW16 (Prokaryotes > Bacteria > other Gammaproteobacteria > Thermomonas)
Genes are placed on KEGG's reference pathway by orthology. The organism may not use every step.
Class: Metabolism > Xenobiotics biodegradation and metabolism

## Reactions
- 2,5-Dichloro-carboxymethylenebut-2-en-4-olide => 2,5-Dichloro-4-oxohex-2-enedioate. 2,5-Dichloro-carboxymethylenebut-2-en-4-olide + H2O <=> 2,5-Dichloro-4-oxohex-2-enedioate (R06835, EC 3.1.1.45). Catalysed by carboxymethylenebutenolidase: G7079_06585.
- cis-2-Chloro-4-carboxymethylenebut-2-en-1,4-olide => 2-Chloromaleylacetate. cis-2-Chloro-4-carboxymethylenebut-2-en-1,4-olide + H2O <=> 2-Chloromaleylacetate (R05511, EC 3.1.1.45). Catalysed by carboxymethylenebutenolidase: G7079_06585.
- trans-4-Carboxymethylenebut-2-en-4-olide => 2-Maleylacetate. trans-4-Carboxymethylenebut-2-en-4-olide + H2O <=> 2-Maleylacetate (R06838, EC 3.1.1.45). Catalysed by carboxymethylenebutenolidase: G7079_06585.
- cis-4-Carboxymethylenebut-2-en-4-olide => 2-Maleylacetate. cis-4-Carboxymethylenebut-2-en-4-olide + H2O <=> 2-Maleylacetate (R03893, EC 3.1.1.45). Catalysed by carboxymethylenebutenolidase: G7079_06585.
- Protoanemonin => cis-Acetylacrylate. Protoanemonin + H2O <=> cis-Acetylacrylate (R05510, EC 3.1.1.45). Catalysed by carboxymethylenebutenolidase: G7079_06585.
- 2,3,5-Trichlorodienelactone => 2,3,5-Trichloromaleylacetate. 2,3,5-Trichlorodienelactone + H2O <=> 2,3,5-Trichloromaleylacetate (R09136, EC 3.1.1.45). Catalysed by carboxymethylenebutenolidase: G7079_06585.
